Pathway: Pantothenate and CoA biosynthesis - Pseudothermotoga thermarum
KEGG pathway tta00770
Organism: Pseudothermotoga thermarum (Prokaryotes > Bacteria > Thermotogota > Pseudothermotoga)
Genes are placed on KEGG's reference pathway by orthology. The organism may not use every step.
Only part of this genome's gene assignments is listed here.
Class: Metabolism > Metabolism of cofactors and vitamins

[Reactions]
  D-4'-Phosphopantothenate => (R)-4'-Phosphopantothenoyl-L-cysteine. CTP + D-4'-Phosphopantothenate + L-Cysteine <=> CMP + Diphosphate + (R)-4'-Phosphopantothenoyl-L-cysteine (R04231, EC 6.3.2.5). Catalysed by phosphopantothenoylcysteine decarboxylase / phosphopantothenate---cysteine ligase: Theth_0058.
  (R)-4'-Phosphopantothenoyl-L-cysteine => Pantetheine 4'-phosphate. (R)-4'-Phosphopantothenoyl-L-cysteine <=> Pantetheine 4'-phosphate + CO2 (R03269, EC 4.1.1.36). Catalysed by phosphopantothenoylcysteine decarboxylase / phosphopantothenate---cysteine ligase: Theth_0058.
  L-Aspartate => beta-Alanine. L-Aspartate <=> beta-Alanine + CO2 (R00489, EC 4.1.1.11). Catalysed by aspartate 1-decarboxylase: Theth_1433.
  Pyruvate => (S)-2-Acetolactate. (S)-2-Acetolactate + CO2 <=> 2 Pyruvate (R00226, EC 2.2.1.6). Catalysed by acetolactate synthase I/II/III large subunit: Theth_0200; acetolactate synthase I/III small subunit: Theth_0199.

[Modules complete in this genome]
  Valine/isoleucine biosynthesis, pyruvate => valine / 2-oxobutanoate => isoleucine (M00019)
  Coenzyme A biosynthesis, pantothenate => CoA (M00120)
